Organism: Sequoiadendron giganteum
Source: MapMan bin assignment (PLAZA 5.0)

Genes assigned to this bin (2):
- SEGI_10281
- SEGI_27946

MapMan bin: Protein modification > glycosylation > N-linked glycosylation > complex N-glycan maturation > class-II alpha-mannosidase II
Identifier: 18.1.1.6.4
Parent bin: Protein modification > glycosylation > N-linked glycosylation > complex N-glycan maturation
